Tyrosine metabolism - Cloacibacterium normanense
KEGG pathway cnr00350
Organism: Cloacibacterium normanense (Prokaryotes > Bacteria > Bacteroidota > Cloacibacterium)
Projected from a reference pathway through KEGG orthologs, so not all of it need apply to this organism.
Only part of this genome's gene assignments is listed here.
Class: Metabolism > Amino acid metabolism

## Tyrosine degradation, tyrosine => homogentisate (module M00044, partly present)
Step 1: L-Tyrosine <=> 3-(4-Hydroxyphenyl)pyruvate. L-Tyrosine + 2-Oxoglutarate <=> 3-(4-Hydroxyphenyl)pyruvate + L-Glutamate (R00734, EC 2.6.1.1, 2.6.1.9). Catalysed by aspartate aminotransferase: EB819_00775, EB819_05095, EB819_05490; histidinol-phosphate aminotransferase: hisC (EB819_05795).
Step 2: 3-(4-Hydroxyphenyl)pyruvate => Homogentisate. 3-(4-Hydroxyphenyl)pyruvate + Oxygen <=> Homogentisate + CO2 (R02521, EC 1.13.11.27). Catalysed by 4-hydroxyphenylpyruvate dioxygenase: hppD (EB819_01740).
Step 3: Homogentisate => 4-Maleylacetoacetate. Homogentisate + Oxygen <=> 4-Maleylacetoacetate (R02519, EC 1.13.11.5). Catalysed by homogentisate 1,2-dioxygenase: EB819_01750.
Step 4: 4-Maleylacetoacetate => 4-Fumarylacetoacetate. Reaction R03181.
Step 5: 4-Fumarylacetoacetate => Acetoacetate + Fumarate. Acetoacetate + Fumarate <=> 4-Fumarylacetoacetate + H2O (R01364, EC 3.7.1.2). Catalysed by fumarylacetoacetase: fahA (EB819_01730).

## Further reactions
L-Tyrosine <=> Phenol. L-Tyrosine + H2O <=> Phenol + Pyruvate + Ammonia (R00728, EC 4.1.99.2). Catalysed by tyrosine phenol-lyase: EB819_10635.
